Membrane Metabolism in Pseudorhodobacter wandonensis KCTC 23672
Subsystem of EMBL GEMs Pseudorhodobacter wandonensis KCTC 23672, a genome-scale metabolic model of Pseudorhodobacter wandonensis KCTC 23672. It holds 10 reactions and 1 gene.
The model file names no subsystems; reactions are grouped by the subsystem or pathway that their identifiers have in BiGG, VMH, KEGG or MetaCyc, so a group may be only a fragment of its pathway.

1. FASm220
   3 H+ + (S)-Methylmalonyl-CoA + 2 NADPH + Arachidic acid → CO2 + CoA + H2O + 2 NADP+ + Methyl behenic acid  (cytosol)
   Genes: WP_050524224.1

2. FASm240
   3 H+ + (S)-Methylmalonyl-CoA + 2 NADPH + Methyl behenic acid → CO2 + CoA + H2O + 2 NADP+ + Dimethyl lignoceric acid  (cytosol)
   Genes: WP_050524224.1

3. FASm260
   3 H+ + (S)-Methylmalonyl-CoA + 2 NADPH + Dimethyl lignoceric acid → CO2 + CoA + H2O + 2 NADP+ + Tri-methyl hexacosanoate  (cytosol)
   Genes: WP_050524224.1

4. FASm280
   3 H+ + (S)-Methylmalonyl-CoA + 2 NADPH + Tri-methyl hexacosanoate → CO2 + CoA + H2O + 2 NADP+ + Tetra-methyl octacosanoate  (cytosol)
   Genes: WP_050524224.1

5. PDIMAS
   2 H+ + 2 Tetra-methyl octacosanoate + Phthiocerol A → 2 H2O + Phthiocerol dimycocerosate A (Mtb)  (cytosol)

6. GGLUCT2
   5 L Glutamyl L alanine → L-Alanine + 5-Oxoproline  (cytosol)

7. PREPTHS
   14 H+ + 2 Malonyl-CoA + 2 (S)-Methylmalonyl-CoA + 10 NADPH + Eicosanoyl-ACP (n-C20:0) → 2 CO2 + 4 CoA + 5 H2O + 10 NADP+ + Phthiocerol precursor bound ACP  (cytosol)

8. PREPHACPH
   H2O + Phthiocerol precursor bound ACP → Acyl carrier protein + H+ + Phthiocerol precursor  (cytosol)

9. PHTHDLS
   H+ + Phthiocerol precursor → CO2 + Phthiodolone  (cytosol)

10. PHTHS
   S-Adenosyl-L-methionine + NADPH + Phthiodolone → S-Adenosyl-L-homocysteine + NADP+ + Phthiocerol A  (cytosol)